DNA replication in Moraxella caviae

Class: Genetic information processing. Proteins placed by automatic annotation (unreviewed entries).

Member: ribonucleoside-diphosphate reductase (EC 1.17.4.1). Genes: B0181_04770 (A0A1T0A4F0)
  a 2'-deoxyribonucleoside 5'-diphosphate + [thioredoxin]-disulfide + H2O = a ribonucleoside 5'-diphosphate + [thioredoxin]-dithiol [RHEA:23252]
Other members. Genes: B0181_10465 (A0A1S9ZV88)
